Organism: Salinisphaera shabanensis E1L3A. Proteins placed by automatic annotation (unreviewed entries).

Member: phosphogluconate dehydratase (EC 4.2.1.12). Genes: edd (SSPSH_002657, F7Q8B8)
  6-phospho-D-gluconate = 2-dehydro-3-deoxy-6-phospho-D-gluconate + H2O [RHEA:17277]

Pathway: Entner-Doudoroff pathway (carbohydrate metabolism) in Salinisphaera shabanensis E1L3A.
